Pathway: Cysteine and methionine metabolism - Acetobacter oryzoeni
KEGG pathway aoy00270
Organism: Acetobacter oryzoeni (Prokaryotes > Bacteria > Alphaproteobacteria > Acetobacter)
The steps and any description are KEGG's general ones. This genome's genes are matched to them by orthology.
Class: Metabolism > Amino acid metabolism

Methionine salvage pathway (module M00034, partly present)
1. L-Methionine => S-Adenosyl-L-methionine. Orthophosphate + Diphosphate + S-Adenosyl-L-methionine <=> ATP + L-Methionine + H2O (R00177, EC 2.5.1.6). Catalysed by S-adenosylmethionine synthetase: EOV40_001490.
2. S-Adenosyl-L-methionine => S-Adenosylmethioninamine. S-Adenosyl-L-methionine + H+ <=> S-Adenosylmethioninamine + CO2 (R00178, EC 4.1.1.50). Catalysed by S-adenosylmethionine decarboxylase: speD (EOV40_011770).
3. S-Adenosylmethioninamine => 5'-Methylthioadenosine. S-Adenosylmethioninamine + Putrescine <=> 5'-Methylthioadenosine + Spermidine (R01920, EC 2.5.1.16). Catalysed by spermidine synthase: speE (EOV40_011765).
4. 5'-Methylthioadenosine => 5-Methylthio-D-ribose. 5'-Methylthioadenosine + H2O <=> Adenine + 5-Methylthio-D-ribose (R01401, EC 3.2.2.9). Catalysed by adenosylhomocysteine nucleosidase: EOV40_001035.
5. 5-Methylthio-D-ribose => S-Methyl-5-thio-D-ribose 1-phosphate. Reaction R04143. No gene is listed for this step.
  Alternative to steps 4-5: 5'-Methylthioadenosine => S-Methyl-5-thio-D-ribose 1-phosphate. 5'-Methylthioadenosine + Orthophosphate <=> Adenine + S-Methyl-5-thio-D-ribose 1-phosphate (R01402, EC 2.4.2.28). Catalysed by 5'-methylthioadenosine phosphorylase: EOV40_003790; purine-nucleoside/S-methyl-5'-thioadenosine phosphorylase / adenosine deaminase: pgeF (EOV40_010835).
6. S-Methyl-5-thio-D-ribose 1-phosphate <=> S-Methyl-5-thio-D-ribulose 1-phosphate (R04420, EC 5.3.1.23). Catalysed by methylthioribose-1-phosphate isomerase: mtnA (EOV40_010765).
7. S-Methyl-5-thio-D-ribulose 1-phosphate => 2,3-Diketo-5-methylthiopentyl-1-phosphate. S-Methyl-5-thio-D-ribulose 1-phosphate <=> 2,3-Diketo-5-methylthiopentyl-1-phosphate + H2O (R07392, EC 4.2.1.109). Catalysed by methylthioribulose-1-phosphate dehydratase: EOV40_003435.
8. 2,3-Diketo-5-methylthiopentyl-1-phosphate => 2-Hydroxy-3-keto-5-methylthiopentenyl-1-phosphate. Reaction R07393. No gene is listed for this step.
9. 2-Hydroxy-3-keto-5-methylthiopentenyl-1-phosphate => 1,2-Dihydroxy-5-(methylthio)pent-1-en-3-one. Reaction R07394. No gene is listed for this step.
  Alternative to steps 8-9: 2,3-Diketo-5-methylthiopentyl-1-phosphate => 1,2-Dihydroxy-5-(methylthio)pent-1-en-3-one. 2,3-Diketo-5-methylthiopentyl-1-phosphate + H2O <=> 1,2-Dihydroxy-5-(methylthio)pent-1-en-3-one + Orthophosphate (R07395, EC 3.1.3.77). Catalysed by enolase-phosphatase E1: mtnC (EOV40_003445).
10. 1,2-Dihydroxy-5-(methylthio)pent-1-en-3-one => 4-Methylthio-2-oxobutanoic acid. 1,2-Dihydroxy-5-(methylthio)pent-1-en-3-one + Oxygen <=> 4-Methylthio-2-oxobutanoic acid + Formate (R07364, EC 1.13.11.54). Catalysed by 1,2-dihydroxy-3-keto-5-methylthiopentene dioxygenase: EOV40_003440.
11. 4-Methylthio-2-oxobutanoic acid => L-Methionine. Reaction R07396 or R12507. No gene is listed for this step.

Methionine biosynthesis, aspartate => homoserine => methionine (module M00017, partly present)
1. L-Aspartate => 4-Phospho-L-aspartate. ATP + L-Aspartate <=> ADP + 4-Phospho-L-aspartate (R00480, EC 2.7.2.4). Catalysed by aspartate kinase: EOV40_005190.
2. 4-Phospho-L-aspartate => L-Aspartate 4-semialdehyde. L-Aspartate 4-semialdehyde + Orthophosphate + NADP+ <=> 4-Phospho-L-aspartate + NADPH + H+ (R02291, EC 1.2.1.11). Catalysed by aspartate-semialdehyde dehydrogenase: EOV40_000365.
3. L-Aspartate 4-semialdehyde <=> L-Homoserine. L-Homoserine + NAD+ <=> L-Aspartate 4-semialdehyde + NADH + H+ (R01773, EC 1.1.1.3). Catalysed by homoserine dehydrogenase: EOV40_010245. Alternatively: L-Homoserine + NADP+ <=> L-Aspartate 4-semialdehyde + NADPH + H+ (R01775, EC 1.1.1.3). Catalysed by homoserine dehydrogenase: EOV40_010245.
4. L-Homoserine <=> O-Succinyl-L-homoserine. Succinyl-CoA + L-Homoserine <=> CoA + O-Succinyl-L-homoserine (R01777, EC 2.3.1.46). Catalysed by homoserine O-acetyltransferase/O-succinyltransferase: EOV40_002955.
5. O-Succinyl-L-homoserine => L-Cystathionine. Reaction R03260. No gene is listed for this step.
6. From the product of step 3: L-Homoserine => O-Phospho-L-homoserine. Reaction R01771. No gene is listed for this step.
7. O-Phospho-L-homoserine => L-Cystathionine. Reaction R13363. No gene is listed for this step.
8. L-Cystathionine => L-Homocysteine. L-Cystathionine + H2O <=> L-Homocysteine + Ammonia + Pyruvate (R01286, EC 4.4.1.13). Catalysed by cysteine-S-conjugate beta-lyase: metC (EOV40_005515).
9. L-Homocysteine => L-Methionine. 5-Methyltetrahydrofolate + L-Homocysteine <=> Tetrahydrofolate + L-Methionine (R00946, EC 2.1.1.13). Catalysed by 5-methyltetrahydrofolate--homocysteine methyltransferase: metH (EOV40_011885).

Further reactions
  S-Adenosyl-L-homocysteine => S-Ribosyl-L-homocysteine. S-Adenosyl-L-homocysteine + H2O <=> S-Ribosyl-L-homocysteine + Adenine (R00194, EC 3.2.2.9). Catalysed by adenosylhomocysteine nucleosidase: EOV40_001035.
  S-Adenosyl-L-homocysteine => L-Homocysteine. S-Adenosyl-L-homocysteine + H2O <=> Adenosine + L-Homocysteine (R00192, EC 3.13.2.1). Catalysed by adenosylhomocysteinase: EOV40_003600.
  L-Serine <=> O-Acetyl-L-serine. L-Serine + Acetyl-CoA <=> O-Acetyl-L-serine + CoA (R00586, EC 2.3.1.30). Catalysed by serine O-acetyltransferase: cysE (EOV40_008380).
  1,2-Dihydroxy-5-(methylthio)pent-1-en-3-one => 3-(Methylthio)propanoate. 1,2-Dihydroxy-5-(methylthio)pent-1-en-3-one + Oxygen <=> 3-(Methylthio)propanoate + Formate + CO (R07363, EC 1.13.11.53). Catalysed by 1,2-dihydroxy-3-keto-5-methylthiopentene dioxygenase: EOV40_003440.
  L-Homoserine => O-Acetyl-L-homoserine. Acetyl-CoA + L-Homoserine <=> CoA + O-Acetyl-L-homoserine (R01776, EC 2.3.1.31). Catalysed by homoserine O-acetyltransferase/O-succinyltransferase: EOV40_002955.
  2-Oxobutanoate <=> (S)-2-Aminobutanoate. (S)-2-Aminobutanoate + 2-Oxoglutarate <=> 2-Oxobutanoate + L-Glutamate (R10991, EC 2.6.1.42). Catalysed by branched-chain amino acid aminotransferase: EOV40_009090, EOV40_010285.
  (S)-2-Aminobutanoate => gamma-L-Glutamyl-L-2-aminobutyrate. ATP + L-Glutamate + (S)-2-Aminobutanoate <=> ADP + Orthophosphate + gamma-L-Glutamyl-L-2-aminobutyrate (R10993, EC 6.3.2.2). Catalysed by glutamate---cysteine ligase: EOV40_008155.
  O-Succinyl-L-homoserine => L-Homocysteine. O-Succinyl-L-homoserine + Hydrogen sulfide <=> L-Homocysteine + Succinate (R01288, EC 2.5.1.-). Catalysed by O-succinylhomoserine sulfhydrylase: metZ (EOV40_008555).
  L-Cysteine <=> Pyruvate. L-Cysteine + H2O <=> Hydrogen sulfide + Pyruvate + Ammonia (R00782, EC 4.4.1.13). Catalysed by cysteine-S-conjugate beta-lyase: metC.
  3-Sulfino-L-alanine <=> L-Alanine + Sulfur dioxide (R00863, EC 4.1.1.12). Catalysed by aspartate 4-decarboxylase: EOV40_002210, EOV40_007185.
  3-Sulfino-L-alanine => 3-Sulfinylpyruvate. 3-Sulfino-L-alanine + 2-Oxoglutarate <=> 3-Sulfinylpyruvate + L-Glutamate (R02619, EC 2.6.1.1). Catalysed by aspartate aminotransferase: EOV40_009125, EOV40_009130, EOV40_009570.
  Mercaptopyruvate => Pyruvate. Mercaptopyruvate + Thioredoxin <=> Hydrogen sulfide + Pyruvate + Thioredoxin disulfide (R03105, EC 2.8.1.2). Catalysed by thiosulfate/3-mercaptopyruvate sulfurtransferase: EOV40_001905, EOV40_005520.
  L-Cysteine <=> Mercaptopyruvate. L-Cysteine + 2-Oxoglutarate <=> Mercaptopyruvate + Glutamate (R00896, EC 2.6.1.1). Catalysed by aspartate aminotransferase: EOV40_009125, EOV40_009130, EOV40_009570.
  L-Cysteate <=> 3-Sulfopyruvate. L-Cysteate + 2-Oxoglutarate <=> 3-Sulfopyruvate + L-Glutamate (R02433, EC 2.6.1.1). Catalysed by aspartate aminotransferase: EOV40_009125, EOV40_009130, EOV40_009570.
  L-Cystine => Thiocysteine. L-Cystine + H2O <=> Pyruvate + Ammonia + Thiocysteine (R02408, EC 4.4.1.13). Catalysed by cysteine-S-conjugate beta-lyase: metC.
  O-Phospho-L-serine <=> 3-Phosphonooxypyruvate. O-Phospho-L-serine + 2-Oxoglutarate <=> 3-Phosphonooxypyruvate + L-Glutamate (R04173, EC 2.6.1.52). Catalysed by phosphoserine aminotransferase: EOV40_000335.
  3-Phosphonooxypyruvate <=> 3-Phospho-D-glycerate. 3-Phospho-D-glycerate + NAD+ <=> 3-Phosphonooxypyruvate + NADH + H+ (R01513, EC 1.1.1.95). Catalysed by D-3-phosphoglycerate dehydrogenase / 2-oxoglutarate reductase: serA (EOV40_005505), EOV40_006385.

Other genes on the map
  cysK (EOV40_003505): cysteine synthase
  EOV40_010780: cysteine synthase

Modules complete in this genome
  Cysteine biosynthesis, serine => cysteine (M00021)
